Organism: Cryobacterium zongtaii. Proteins placed by automatic annotation (unreviewed entries).

Sub-pathway: GDP-L-fucose from GDP-alpha-D-mannose
Step 2 of 2: GDP-L-fucose synthase (EC 1.1.1.271). Genes: fcl (C3B61_19265, A0A2S3Z6R7)
  GDP-beta-L-fucose + NADP(+) = GDP-4-dehydro-alpha-D-rhamnose + NADPH + H(+) [RHEA:18885]

Pathway: GDP-L-fucose biosynthesis via de novo pathway (nucleotide-sugar biosynthesis) in Cryobacterium zongtaii.
